Inorganic Ion Transport and Metabolism in Geobacillus thermoleovorans KCTC 3570
Subsystem of EMBL GEMs Geobacillus thermoleovorans KCTC 3570, a genome-scale metabolic model of Geobacillus thermoleovorans KCTC 3570. It holds 27 reactions and 8 genes.
The model file names no subsystems; reactions are grouped by the subsystem or pathway that their identifiers have in BiGG, VMH, KEGG or MetaCyc, so a group may be only a fragment of its pathway.

reaction | equation | compartment | EC | gene rule | PMID
Chloride transport out via proton antiport (2:1) (periplasm) | H+ [cytosol] + 2 Chloride [periplasm] -> 2 Chloride [cytosol] + H+ [periplasm] | several | - | - | -
Cuprous Oxidase (Cu+1) | 4 Cu+ + 4 H+ + O2 -> 4 Cu2+ + 2 H2O | periplasm | 1.16.3 | GT3570_RS04370 or GT3570_RS04315 | -
Copper transport in via permease (no H+) | Cu2+ [periplasm] -> Cu2+ [cytosol] | several | - | GT3570_RS04610 | -
Copper (Cu+2) ABC transporter (periplasm) | ATP [cytosol] + Cu2+ [cytosol] + H2O [cytosol] -> ADP [cytosol] + H+ [cytosol] + Phosphate [cytosol] + Cu2+ [periplasm] | several | 3.6.3.4 | GT3570_RS03620 or GT3570_RS04280 | -
Iron (+2) transport in via permease (no H+) | Fe2+ [periplasm] -> Fe2+ [cytosol] | several | - | GT3570_RS04610 | -
Ferroxidase | 4 Fe2+ + 4 H+ + O2 -> 4 Fe3+ + 2 H2O | periplasm | 1.16.3.1 | GT3570_RS04370 or GT3570_RS04315 | -
Mercury (Hg+2) ABC transporter (periplasm) | ATP [cytosol] + H2O [cytosol] + Hg2+ [cytosol] -> ADP [cytosol] + H+ [cytosol] + Phosphate [cytosol] + Hg2+ [periplasm] | several | - | GT3570_RS03620 or GT3570_RS04280 | -
Potassium transport out via proton antiport (periplasm) | Potassium [cytosol] + H+ [periplasm] -> H+ [cytosol] + Potassium [periplasm] | several | - | GT3570_RS14290 | -
Magnesium (Mg+2) ABC transporter (ubtake, periplasm) | ATP [cytosol] + H2O [cytosol] + Magnesium [periplasm] -> ADP [cytosol] + H+ [cytosol] + Magnesium [cytosol] + Phosphate [cytosol] | several | 3.6.3.2 | GT3570_RS14260 | -
Sodium transport out via proton antiport (cytoplasm to periplasm) | Sodium [cytosol] + H+ [periplasm] -> H+ [cytosol] + Sodium [periplasm] | several | - | GT3570_RS14290 | -
Ammonia reversible transport (periplasm) | Ammonium [periplasm] <-> Ammonium [cytosol] | several | - | none (spontaneous) | -
Nickle (Ni+2) ABC transporter (periplasm) | ATP [cytosol] + H2O [cytosol] + Nickel [cytosol] -> ADP [cytosol] + H+ [cytosol] + Phosphate [cytosol] + Nickel [periplasm] | several | 3.6.3.24 | GT3570_RS03620 or GT3570_RS04280 | -
Nickle (Ni+2) transport out via proton antiport (periplasm) | Nickel [cytosol] + H+ [periplasm] -> H+ [cytosol] + Nickel [periplasm] | several | - | GT3570_RS14105 | -
NO transport (diffusion) | Nitric oxide [periplasm] <-> Nitric oxide [cytosol] | several | - | none (spontaneous) | -
O2 transport via diffusion (periplasm) | O2 [periplasm] <-> O2 [cytosol] | several | - | none (spontaneous) | -
Sulfate transport in via proton symport (periplasm to cytoplasm) | H+ [periplasm] + Sulfate [periplasm] -> H+ [cytosol] + Sulfate [cytosol] | several | - | - | -
Cadmium (Cd+2) ABC transporter (periplasm) | ATP [cytosol] + Cadmium [cytosol] + H2O [cytosol] -> ADP [cytosol] + H+ [cytosol] + Phosphate [cytosol] + Cadmium [periplasm] | several | 3.6.3.46 | GT3570_RS03620 or GT3570_RS04280 | -
Cadmium (+2) transport in via permease (no H+) | Cadmium [periplasm] -> Cadmium [cytosol] | several | - | GT3570_RS04610 | -
Cadmium (Cd+2) transport out via proton antiport (periplasm) | Cadmium [cytosol] + H+ [periplasm] -> H+ [cytosol] + Cadmium [periplasm] | several | - | GT3570_RS14105 | -
Cobalt (Co+2) ABC transporter (periplasm) | ATP [cytosol] + Co2+ [cytosol] + H2O [cytosol] -> ADP [cytosol] + H+ [cytosol] + Phosphate [cytosol] + Co2+ [periplasm] | several | - | GT3570_RS03620 or GT3570_RS04280 | -
Cobalt transport in via permease (no H+) | Co2+ [periplasm] -> Co2+ [cytosol] | several | - | GT3570_RS04610 | -
Cobalt (Co+2) transport out via proton antiport (periplasm) | Co2+ [cytosol] + H+ [periplasm] -> H+ [cytosol] + Co2+ [periplasm] | several | - | GT3570_RS14105 | -
Manganese (Mn+2) transport out via proton antiport (periplasm) | Mn2+ [cytosol] + H+ [periplasm] -> H+ [cytosol] + Mn2+ [periplasm] | several | - | GT3570_RS14105 | -
Manganese transport in via permease (no H+) | Mn2+ [periplasm] -> Mn2+ [cytosol] | several | - | GT3570_RS04610 | -
Zinc (Zn+2) ABC transporter, efflux (periplasm) | ATP [cytosol] + H2O [cytosol] + Zinc [cytosol] -> ADP [cytosol] + H+ [cytosol] + Phosphate [cytosol] + Zinc [periplasm] | several | 3.6.3.5 | GT3570_RS03620 or GT3570_RS04280 | -
Zinc transport in via permease (no H+) | Zinc [periplasm] -> Zinc [cytosol] | several | - | GT3570_RS04610 | -
Zinc (Zn+2) transport out via proton antiport (periplasm) | Zinc [cytosol] + H+ [periplasm] -> H+ [cytosol] + Zinc [periplasm] | several | - | GT3570_RS14105 | -

Genes: GT3570_RS03620, GT3570_RS04280, GT3570_RS14105, GT3570_RS04610, GT3570_RS04370, GT3570_RS04315, GT3570_RS14290, GT3570_RS14260